Organism: Cucumis sativus L.
Source: MapMan bin assignment (PLAZA 5.0)

Genes assigned to this bin (1):
- CsaV3_3G038370

MapMan bin: RNA processing > pre-mRNA splicing > spliceosome-associated non-snRNP factor activities > SMU splicing factor complex > component SMU2
Identifier: 16.2.6.10.2
Parent bin: RNA processing > pre-mRNA splicing > spliceosome-associated non-snRNP factor activities > SMU splicing factor complex
